A KEGG organism pathway
Organism: Dyella kyungheensis (Prokaryotes > Bacteria > other Gammaproteobacteria > Dyella)
Genes are placed on KEGG's reference pathway by orthology. The organism may not use every step.
Only part of this genome's gene assignments is listed here.

[Reaction sequence 1 (genes listed for only part of it)]
(1) Phosphatidate => CDP-diacylglycerol. Reaction R01799.
(2) CDP-diacylglycerol => Phosphatidylserine. CDP-diacylglycerol + L-Serine <=> CMP + Phosphatidylserine (R01800, EC 2.7.8.8). Catalysed by CDP-diacylglycerol---serine O-phosphatidyltransferase: pssA (ACN9MB_21320).
(3) Phosphatidylserine => Phosphatidylethanolamine. Phosphatidylserine <=> Phosphatidylethanolamine + CO2 (R02055, EC 4.1.1.65). Catalysed by phosphatidylserine decarboxylase: asd (ACN9MB_08175).

[Further reactions]
- sn-Glycerol 3-phosphate => 1-Acyl-sn-glycerol 3-phosphate. sn-Glycerol 3-phosphate + Acyl-CoA <=> 1-Acyl-sn-glycerol 3-phosphate + CoA (R00851, EC 2.3.1.15). Catalysed by glycerol-3-phosphate O-acyltransferase: plsB (ACN9MB_01025).
- CDP-diacylglycerol => Phosphatidylglycerophosphate. CDP-diacylglycerol + sn-Glycerol 3-phosphate <=> CMP + Phosphatidylglycerophosphate (R01801, EC 2.7.8.5). Catalysed by CDP-diacylglycerol---glycerol-3-phosphate 3-phosphatidyltransferase: pgsA (ACN9MB_11880).

This pathway is Glycerophospholipid metabolism - Dyella kyungheensis.
KEGG pathway dky00564
Class: Metabolism > Lipid metabolism

[Modules complete in this genome]
- Phosphatidylethanolamine (PE) biosynthesis, PA => PS => PE (M00093)
